Organism: Avicennia marina
Source: MapMan bin assignment (PLAZA 5.0)

Genes assigned to this bin (2):
- MSTRG.17066
- MSTRG.4998

MapMan bin: Cellular respiration > tricarboxylic acid cycle > citrate synthase
Identifier: 2.3.1
Parent bin: Cellular respiration > tricarboxylic acid cycle
